EMBL GEMs Belliella baltica DSM 15883: Murein Recycling
Organism: Belliella baltica DSM 15883
25 reactions and 15 genes.
The model file names no subsystems; reactions are grouped by the subsystem or pathway that their identifiers have in BiGG, VMH, KEGG or MetaCyc, so a group may be only a fragment of its pathway.

- D-Alanyl-D-alanine + H2O → 2 D-Alanine in the cytosol. D-alanine-D-alanine dipeptidase (EC 3.4.13.22), encoded by WP_014771396.1.
- H2O + Two disacharide linked murein units, pentapeptide crosslinked tetrapeptide (A2pm->D-ala) (middle of chain) → Two linked disacharide pentapeptide and tetrapeptide murein units (uncrosslinked, middle of chain) in the periplasm. Murein D,D-endopeptidase (murein5px4p) (periplasm), encoded by WP_014772822.1.
- H2O + Three disacharide linked murein units (tetrapeptide crosslinked tetrapeptide (A2pm->D-ala) & tetrapeptide corsslinked tetrapeptide (A2pm->D-ala)) (middle of chain) → Three disacharide linked murein units (tetrapeptide crosslinked tetrapeptide (A2pm->D-ala), one uncrosslinked tetrapaptide) (middle of chain) in the periplasm. Murein D,D-endopeptidase (murein4px4px4p) (periplasm), encoded by WP_014772822.1.
- Three disacharide linked murein units (tetrapeptide crosslinked tetrapeptide (A2pm->D-ala), one uncrosslinked tetrapaptide) (middle of chain) → N-Acetyl-D-glucosamine(anhydrous)N-Acetylmuramyl-tetrapeptide + Two disacharide linked murein units, tetrapeptide corsslinked tetrapeptide (A2pm->D-ala) (middle of chain) in the periplasm. Murein lytic transglycosylase (murein4px4p4p) (periplasm), encoded by WP_014770799.1 or WP_041779265.1.
- N-Acetyl-D-glucosamine(anhydrous)N-Acetylmuramyl-tetrapeptide [periplasm] + H+ [periplasm] → N-Acetyl-D-glucosamine(anhydrous)N-Acetylmuramyl-tetrapeptide [cytosol] + H+ [cytosol]. GlcNAc-anhMurNAc tetrapeptide transport in via proton symport (periplasm), no gene assigned.
- N-Acetyl-D-glucosamine(anhydrous)N-Acetylmuramyl-tetrapeptide + H2O → L-alanine-D-glutamate-meso-2,6-diaminoheptanedioate-D-alanine + N-Acetyl-D-glucosamine(anhydrous)N-Acetylmuramic acid in the cytosol. N-Acetyl-D-glucosamine(anhydrous)N-Acetylmuramyl-tetrapeptide amidase, encoded by WP_041779314.1.
- L-alanine-D-glutamate-meso-2,6-diaminoheptanedioate-D-alanine + H2O → L-alanine-D-glutamate-meso-2,6-diaminoheptanedioate + D-Alanine in the cytosol. Tetrapeptide L,D-carboxypeptidase, encoded by WP_014772821.1.
- L-alanine-D-glutamate-meso-2,6-diaminoheptanedioate + ATP + UDP-N-acetylmuramate → ADP + H+ + Phosphate + UDP-N-acetylmuramoyl-L-alanyl-D-gamma-glutamyl-meso-2,6-diaminopimelate in the cytosol. UDP-N-acetylmuramate:L-alanyl-gamma-D-glutamyl-meso-diaminopimelate ligase, encoded by WP_014772961.1.
- L-alanine-D-glutamate-meso-2,6-diaminoheptanedioate-D-alanine + ATP + UDP-N-acetylmuramate → ADP + H+ + Phosphate + UDP-N-acetylmuramoyl-L-alanyl-D-gamma-glutamyl-meso-2,6-diaminopimelate-D-alanine in the cytosol. UDP-N-acetylmuramate:L-alanyl-gamma-D-glutamyl-meso-diaminopimelate-D-alanine ligase, encoded by WP_014772961.1.
- H2O + UDP-N-acetylmuramoyl-L-alanyl-D-gamma-glutamyl-meso-2,6-diaminopimelate-D-alanine → D-Alanine + UDP-N-acetylmuramoyl-L-alanyl-D-gamma-glutamyl-meso-2,6-diaminopimelate in the cytosol. UDP-N-acetylmuramoyl-L-alanyl-D-gamma-glutamyl-meso-2,6-diaminopimelate-D-alanine L,D-carboxypeptidase, encoded by WP_014772821.1.
- N-Acetyl-D-glucosamine(anhydrous)N-Acetylmuramic acid + H2O → N-Acetyl-D-glucosamine + 1,6-anhydrous-N-Acetylmuramate in the cytosol. N-Acetyl-D-glucosamine(anhydrous)N-Acetylmuramyl beta -1,4-N-acetylglucosaminidase, no gene assigned.
- N-Acetyl-D-glucosamine + ATP → N-Acetyl-D-glucosamine 6-phosphate + ADP + H+ in the cytosol. N-acetylglucosamine kinase (EC 2.7.1.59), no gene assigned.
- 1,6-anhydrous-N-Acetylmuramate + ATP + H2O → N-acetylmuramate 6-phosphate + ADP + H+ in the cytosol. 1,6-anhydrous-N-Acetylmuramate kinase, encoded by WP_014771801.1.
- N-Acetyl-D-glucosamine(anhydrous)N-Acetylmuramyl-tetrapeptide + H2O → D-Alanine + N-Acetyl-D-glucosamine(anhydrous)N-Acetylmuramyl-tripeptide in the cytosol. N-Acetyl-D-glucosamine(anhydrous)N-Acetylmuramyl-tetrapeptide L,D-carboxypeptidase, encoded by WP_014772821.1.
- N-Acetyl-D-glucosamine(anhydrous)N-Acetylmuramyl-tripeptide + H2O → L-alanine-D-glutamate-meso-2,6-diaminoheptanedioate + N-Acetyl-D-glucosamine(anhydrous)N-Acetylmuramic acid in the cytosol. N-Acetyl-D-glucosamine(anhydrous)N-Acetylmuramyl-tripeptide amidase, encoded by WP_041779314.1.
- N-Acetyl-D-glucosamine(anhydrous)N-Acetylmuramyl-tetrapeptide + H2O → N-Acetyl-D-glucosamine + 1,6-anhydrous-N-Acetylmuramyl-tetrapeptide in the cytosol. N-Acetyl-D-glucosamine(anhydrous)N-Acetylmuramyl-tetrapeptide beta -1,4-N-acetylglucosaminidase, no gene assigned.
- 1,6-anhydrous-N-Acetylmuramyl-tetrapeptide + H2O → L-alanine-D-glutamate-meso-2,6-diaminoheptanedioate-D-alanine + 1,6-anhydrous-N-Acetylmuramate in the cytosol. Anhydrous-N-Acetylmuramyl-tetrapeptide amidase, encoded by WP_041779314.1.
- 1,6-anhydrous-N-Acetylmuramyl-tetrapeptide + H2O → D-Alanine + 1,6-anhydrous-N-Acetylmuramyl-tripeptide in the cytosol. Anhydrous-N-Acetylmuramyl-tetrapeptide L,D-carboxypeptidase, encoded by WP_014772821.1.
- 1,6-anhydrous-N-Acetylmuramyl-tripeptide + H2O → L-alanine-D-glutamate-meso-2,6-diaminoheptanedioate + 1,6-anhydrous-N-Acetylmuramate in the cytosol. Anhydrous-N-Acetylmuramyl-tripeptide amidase, encoded by WP_041779314.1.
- H2O + Two disacharide linked murein units, tetrapeptide corsslinked tetrapeptide (A2pm->D-ala) (middle of chain) → Two linked disacharide tetrapeptide murein units (uncrosslinked, middle of chain) in the periplasm. Murein D,D-endopeptidase (murein4px4p) (periplasm), encoded by WP_014772822.1.
- Two linked disacharide tetrapeptide murein units (uncrosslinked, middle of chain) → 2 N-Acetyl-D-glucosamine(anhydrous)N-Acetylmuramyl-tetrapeptide in the periplasm. Murein lytic transglycosylase (murein4p4p) (periplasm), encoded by WP_014770799.1 or WP_041779265.1.
- H2O + Two disacharide linked murein units, pentapeptide corsslinked tripeptide (A2pm->A2pm) (middle of chain) → Two linked disacharide pentapeptide and tripeptide murein units (uncrosslinked, middle of chain) in the periplasm. Murein L,D-endopeptidase (murein5px3p) (periplasm), encoded by WP_014770796.1 or WP_014772380.1 or WP_014772381.1 or WP_014772448.1 or WP_014773132.1 or WP_014773236.1 or WP_041779405.1.
- Two linked disacharide tetrapeptide and tripeptide murein units (uncrosslinked, middle of chain) → N-Acetyl-D-glucosamine(anhydrous)N-Acetylmuramyl-tripeptide + N-Acetyl-D-glucosamine(anhydrous)N-Acetylmuramyl-tetrapeptide in the periplasm. Murein lytic transglycosylase (murein4p3p) (periplasm), encoded by WP_014770799.1 or WP_041779265.1.
- N-Acetyl-D-glucosamine(anhydrous)N-Acetylmuramyl-tripeptide [periplasm] + H+ [periplasm] → N-Acetyl-D-glucosamine(anhydrous)N-Acetylmuramyl-tripeptide [cytosol] + H+ [cytosol]. GlcNAc-anhMurNAc tripeptide transport in via proton symport (periplasm), no gene assigned.
- Two linked disacharide tripeptide murein units (uncrosslinked, middle of chain) → 2 N-Acetyl-D-glucosamine(anhydrous)N-Acetylmuramyl-tripeptide in the periplasm. Murein lytic transglycosylase (murein3p3p) (periplasm), encoded by WP_014770799.1 or WP_041779265.1.